A KEGG organism pathway
Organism: Caenorhabditis briggsae (nematode) (Eukaryotes > Animals > other Ecdysozoa > Nematodes)
Genes are placed on KEGG's reference pathway by orthology. The organism may not use every step.

## Interactions and regulation (reference wiring, genes placed by orthology)
Key: -> activation, -| inhibition, => induced expression, =| repressed expression, --- binding, -+- dissociation, ..> indirect effect, -/- lost interaction, ... state change.
Cbr-hgrs-1 --- CBG_15030 [TSG101]
Cbr-cyn-1 --- Cbr-tsr-1
Cbr-tsr-1 --- CBG_21723 [CPSF6_7]
CBG_21723 [CPSF6_7] --- Cbr-tsr-1
Cbr-tsr-1 --- Cbr-cyn-1
Cbr-ran-1 --- Cbr-xpo-1
CBG_15591 [CDK9]/Cbr-cdk-9 phosphorylates Cbr-spt-4/Cbr-spt-5

## Genes
Cbr-bicd-1 (CBG_05413): Protein CBR-BICD-1 [K18739]
CBG_02420: Protein CBG02420 [K22544; EC 3.1.5.-]
CBG_19616: Protein CBG19616 [K09578; EC 5.2.1.8]
Cbr-snfc-5 (CBG_18075): Protein CBR-SNFC-5 [K11648]
Cbr-cyn-1 (CBG_04630): Protein CBR-CYN-1 [K03767; EC 5.2.1.8]
CBG_21723: Protein CBG21723 [K14398]
Cbr-tsr-1 (CBG_20440): Protein CBR-TSR-1 [K15436]
Cbr-cbp-1 (CBG_09974): Protein CBR-CBP-1 [K04498; EC 2.3.1.48]
CBG_20008: Protein CBG20008 [K04498; EC 2.3.1.48]
Cbr-pcaf-1 (CBG_14939): Protein CBR-PCAF-1 [K06062; EC 2.3.1.48]
CBG_15591: Protein CBG15591 [K02211; EC 2.7.11.22, 2.7.11.23]
Cbr-cdk-9 (CBG_20416): Protein CBR-CDK-9 [K02211; EC 2.7.11.22, 2.7.11.23]
CBG_15501: Protein CBG15501 [K15188]
Cbr-cit-1.2 (CBG_22963): Protein CBR-CIT-1.2 [K15188]
CBG_22965: Protein CBG22965 [K15188]
Cbr-ell-1 (CBG_01680): Protein CBR-ELL-1 [K15183]
Cbr-spt-4 (CBG_00462): Protein CBR-SPT-4 [K15171]
Cbr-spt-5 (CBG_06217): Protein CBR-SPT-5 [K15172]
Cbr-xpo-1 (CBG_20576): Protein CBR-XPO-1 [K14290]
Cbr-ran-1 (CBG_18317): Protein CBR-RAN-1 [K07936]
Cbr-kpc-1 (CBG_15803): Protein CBR-KPC-1 [K01349; EC 3.4.21.75]
Cbr-hgrs-1 (CBG_01567): Protein CBR-HGRS-1 [K12182]
CBG_15030: Protein CBG15030 [K12183]
Cbr-vps-20 (CBG_05144): Protein CBR-VPS-20 [K12195]
CBG_02567: Protein CBG02567 [K12194]
Cbr-vps-32.1 (CBG_04319): Protein CBR-VPS-32.1 [K12194]
Cbr-alx-1 (CBG_09936): Protein CBR-ALX-1, isoform b [K12200]
Cbr-vps-4 (CBG_22083): Protein CBR-VPS-4 [K12196]

This pathway is Viral life cycle - HIV-1 - Caenorhabditis briggsae (nematode).
KEGG pathway cbr03250
Class: Genetic Information Processing > Information processing in viruses

## Related pathways
Nucleocytoplasmic transport; Endocytosis
